A KEGG organism pathway
Organism: Thiorhodovibrio frisius (Prokaryotes > Bacteria > other Gammaproteobacteria > Thiorhodovibrio)
Derived from the reference map by orthology, which does not show that the pathway is active here.
Only part of this genome's gene assignments is listed here.

Reaction sequence 1 (genes listed for only part of it):
1) L-Aspartate => 4-Phospho-L-aspartate. ATP + L-Aspartate <=> ADP + 4-Phospho-L-aspartate (R00480, EC 2.7.2.4). Catalysed by aspartate kinase: lysC (Thiofri_03558).
2) 4-Phospho-L-aspartate => L-Aspartate 4-semialdehyde. L-Aspartate 4-semialdehyde + Orthophosphate + NADP+ <=> 4-Phospho-L-aspartate + NADPH + H+ (R02291, EC 1.2.1.11). Catalysed by aspartate-semialdehyde dehydrogenase: asd (Thiofri_02406).
3) L-Aspartate 4-semialdehyde <=> L-Homoserine. L-Homoserine + NAD+ <=> L-Aspartate 4-semialdehyde + NADH + H+ (R01773, EC 1.1.1.3). Catalysed by homoserine dehydrogenase: hom (Thiofri_02719). Alternatively: L-Homoserine + NADP+ <=> L-Aspartate 4-semialdehyde + NADPH + H+ (R01775, EC 1.1.1.3). Catalysed by homoserine dehydrogenase: hom.
4) L-Homoserine <=> O-Succinyl-L-homoserine. Succinyl-CoA + L-Homoserine <=> CoA + O-Succinyl-L-homoserine (R01777, EC 2.3.1.46). Catalysed by homoserine O-succinyltransferase/O-acetyltransferase: metA (Thiofri_03616).
5) O-Succinyl-L-homoserine => L-Cystathionine. Reaction R03260.
6) From the product of step 3: L-Homoserine => O-Phospho-L-homoserine. Reaction R01771.
7) O-Phospho-L-homoserine => L-Cystathionine. Reaction R13363.
8) L-Cystathionine => L-Homocysteine. Reaction R01286.
9) L-Homocysteine => L-Methionine. 5-Methyltetrahydrofolate + L-Homocysteine <=> Tetrahydrofolate + L-Methionine (R00946, EC 2.1.1.13). Catalysed by 5-methyltetrahydrofolate--homocysteine methyltransferase: metH (Thiofri_00757).

Reaction sequence 2 (genes listed for only part of it):
1) L-Methionine => S-Adenosyl-L-methionine. Orthophosphate + Diphosphate + S-Adenosyl-L-methionine <=> ATP + L-Methionine + H2O (R00177, EC 2.5.1.6). Catalysed by S-adenosylmethionine synthetase: metK (Thiofri_04209).
2) S-Adenosyl-L-methionine => S-Adenosyl-L-homocysteine. S-Adenosyl-L-methionine + DNA cytosine <=> S-Adenosyl-L-homocysteine + 5-Methylcytosine in DNA (R04858, EC 2.1.1.37). Catalysed by DNA (cytosine-5)-methyltransferase 1: haeIIIM (Thiofri_01921), ydiO (Thiofri_04504).
3) S-Adenosyl-L-homocysteine => L-Homocysteine. S-Adenosyl-L-homocysteine + H2O <=> Adenosine + L-Homocysteine (R00192, EC 3.13.2.1). Catalysed by adenosylhomocysteinase: ahcY (Thiofri_04211).
4) L-Serine + L-Homocysteine => L-Cystathionine. Reaction R01290.

Further reactions:
- S-Adenosyl-L-methionine => S-Adenosylmethioninamine. S-Adenosyl-L-methionine + H+ <=> S-Adenosylmethioninamine + CO2 (R00178, EC 4.1.1.50). Catalysed by S-adenosylmethionine decarboxylase: speD (Thiofri_03880).
- S-Adenosylmethioninamine => 5'-Methylthioadenosine. S-Adenosylmethioninamine + Putrescine <=> 5'-Methylthioadenosine + Spermidine (R01920, EC 2.5.1.16). Catalysed by spermidine synthase: speE (Thiofri_03777).
- 5'-Methylthioadenosine => S-Methyl-5-thio-D-ribose 1-phosphate. 5'-Methylthioadenosine + Orthophosphate <=> Adenine + S-Methyl-5-thio-D-ribose 1-phosphate (R01402, EC 2.4.2.28). Catalysed by purine-nucleoside/S-methyl-5'-thioadenosine phosphorylase / adenosine deaminase: yfiH (Thiofri_04800).
- S-Methyl-5-thio-D-ribose 1-phosphate <=> S-Methyl-5-thio-D-ribulose 1-phosphate (R04420, EC 5.3.1.23). Catalysed by methylthioribose-1-phosphate isomerase: mtnA (Thiofri_03782).
- L-Serine <=> O-Acetyl-L-serine. L-Serine + Acetyl-CoA <=> O-Acetyl-L-serine + CoA (R00586, EC 2.3.1.30). Catalysed by serine O-acetyltransferase: cysE (Thiofri_04252).
- Methanethiol => L-Methionine. O-Acetyl-L-homoserine + Methanethiol <=> L-Methionine + Acetate (R00651, EC 2.5.1.49). Catalysed by O-acetylhomoserine (thiol)-lyase: mdeA (Thiofri_00763).
- 5'-Methylthioadenosine => 5'-S-Methyl-5'-thioinosine. 5'-Methylthioadenosine + H2O <=> 5'-S-Methyl-5'-thioinosine + Ammonia (R09660, EC 3.5.4.31). Catalysed by 5-methylthioadenosine/S-adenosylhomocysteine deaminase: mtaD (Thiofri_03783).
- S-Inosyl-L-homocysteine => S-Adenosyl-L-homocysteine. S-Adenosyl-L-homocysteine + H2O <=> S-Inosyl-L-homocysteine + Ammonia (R00193, EC 3.5.4.28). Catalysed by 5-methylthioadenosine/S-adenosylhomocysteine deaminase: mtaD.
- L-Homoserine => O-Acetyl-L-homoserine. Acetyl-CoA + L-Homoserine <=> CoA + O-Acetyl-L-homoserine (R01776, EC 2.3.1.31). Catalysed by homoserine O-succinyltransferase/O-acetyltransferase: metA.
- O-Acetyl-L-homoserine => L-Homocysteine. O-Acetyl-L-homoserine + Hydrogen sulfide <=> L-Homocysteine + Acetate (R01287, EC 2.5.1.49). Catalysed by O-acetylhomoserine (thiol)-lyase: mdeA.
- O-Acetyl-L-homoserine => L-Homocysteine. O-Acetyl-L-homoserine + Thiosulfate + Thioredoxin + H+ <=> L-Homocysteine + Sulfite + Thioredoxin disulfide + Acetate (R02026). Catalysed by O-acetylhomoserine (thiol)-lyase: mdeA.
- 2-Oxobutanoate <=> (S)-2-Aminobutanoate. (S)-2-Aminobutanoate + 2-Oxoglutarate <=> 2-Oxobutanoate + L-Glutamate (R10991, EC 2.6.1.42). Catalysed by branched-chain amino acid aminotransferase: ilvE (Thiofri_05005).
- (S)-2-Aminobutanoate => gamma-L-Glutamyl-L-2-aminobutyrate. ATP + L-Glutamate + (S)-2-Aminobutanoate <=> ADP + Orthophosphate + gamma-L-Glutamyl-L-2-aminobutyrate (R10993, EC 6.3.2.2). Catalysed by glutamate---cysteine ligase: gshA (Thiofri_01085).
- O-Succinyl-L-homoserine => L-Homocysteine. O-Succinyl-L-homoserine + Hydrogen sulfide <=> L-Homocysteine + Succinate (R01288, EC 2.5.1.-). Catalysed by O-succinylhomoserine sulfhydrylase: metZ (Thiofri_02417).
- 3-Sulfino-L-alanine => 3-Sulfinylpyruvate. 3-Sulfino-L-alanine + 2-Oxoglutarate <=> 3-Sulfinylpyruvate + L-Glutamate (R02619, EC 2.6.1.1). Catalysed by aspartate aminotransferase: Thiofri_03583.
- Mercaptopyruvate => Pyruvate. Mercaptopyruvate + Thioredoxin <=> Hydrogen sulfide + Pyruvate + Thioredoxin disulfide (R03105, EC 2.8.1.2). Catalysed by thiosulfate/3-mercaptopyruvate sulfurtransferase: sseA (Thiofri_01914).
- L-Cysteine <=> Mercaptopyruvate. L-Cysteine + 2-Oxoglutarate <=> Mercaptopyruvate + Glutamate (R00896, EC 2.6.1.1). Catalysed by aspartate aminotransferase: Thiofri_03583.
- L-Cysteate <=> 3-Sulfopyruvate. L-Cysteate + 2-Oxoglutarate <=> 3-Sulfopyruvate + L-Glutamate (R02433, EC 2.6.1.1). Catalysed by aspartate aminotransferase: Thiofri_03583.
- O-Phospho-L-serine <=> 3-Phosphonooxypyruvate. O-Phospho-L-serine + 2-Oxoglutarate <=> 3-Phosphonooxypyruvate + L-Glutamate (R04173, EC 2.6.1.52). Catalysed by phosphoserine aminotransferase: serC (Thiofri_02513).
- 3-Phosphonooxypyruvate <=> 3-Phospho-D-glycerate. 3-Phospho-D-glycerate + NAD+ <=> 3-Phosphonooxypyruvate + NADH + H+ (R01513, EC 1.1.1.95). Catalysed by D-3-phosphoglycerate dehydrogenase / 2-oxoglutarate reductase: serA (Thiofri_02514), yoaD (Thiofri_04835).
- O-Acetyl-L-serine => S-Sulfo-L-cysteine. O-Acetyl-L-serine + Thiosulfate <=> S-Sulfo-L-cysteine + Acetate (R03132, EC 2.5.1.144). Catalysed by S-sulfo-L-cysteine synthase (O-acetyl-L-serine-dependent): cysM (Thiofri_03696).

Name of this pathway: Cysteine and methionine metabolism - Thiorhodovibrio frisius
KEGG pathway tfri00270
Class: Metabolism > Amino acid metabolism

Cysteine and methionine are sulfur-containing amino acids. Cysteine is synthesized from serine through different pathways in different organism groups. In bacteria and plants, cysteine is converted from serine (via acetylserine) by transfer of hydrogen sulfide. In animals, methionine-derived homocysteine is used as sulfur source and its condensation product with serine (cystathionine) is converted to cysteine. Cysteine is metabolized to pyruvate in multiple routes. Methionine is an essential amino acid, which animals cannot synthesize. In bacteria and plants, methionine is synthesized from aspartate. S-Adenosylmethionine (SAM), synthesized from methionine and ATP, is a methyl group donor in many important transfer reactions including DNA methylation for regulation of gene expression. SAM may also be used to regenerate methionine in the methionine salvage pathway.
